Organism: Theobroma cacao
Source: PlantRegMap
Method: promoter scan with the factor's binding motif, no further support

Genes with the motif in their promoter (628):
Thecc1EG000013, Thecc1EG000019, Thecc1EG000054, Thecc1EG000200, Thecc1EG000203, Thecc1EG000204, Thecc1EG000219, Thecc1EG000231, Thecc1EG000232, Thecc1EG000353, Thecc1EG000404, Thecc1EG000436, Thecc1EG000570, Thecc1EG000602, Thecc1EG000645, Thecc1EG000663, Thecc1EG000697, Thecc1EG000897, Thecc1EG001014, Thecc1EG001021, Thecc1EG001045, Thecc1EG001112, Thecc1EG001113, Thecc1EG001127, Thecc1EG001207,
Thecc1EG001244, Thecc1EG001525, Thecc1EG001581, Thecc1EG001595, Thecc1EG001626, Thecc1EG001752, Thecc1EG001865, Thecc1EG001947, Thecc1EG001978, Thecc1EG002007, Thecc1EG002013, Thecc1EG002028, Thecc1EG002034, Thecc1EG002125, Thecc1EG002311, Thecc1EG002383, Thecc1EG002426, Thecc1EG002513, Thecc1EG002587, Thecc1EG002589, Thecc1EG002613, Thecc1EG002708, Thecc1EG002895, Thecc1EG002926, Thecc1EG002982,
Thecc1EG003607, Thecc1EG003989, Thecc1EG003990, Thecc1EG004079, Thecc1EG004211, Thecc1EG004222, Thecc1EG004323, Thecc1EG004444, Thecc1EG004496, Thecc1EG004576, Thecc1EG004638, Thecc1EG004683, Thecc1EG004711, Thecc1EG004726, Thecc1EG004747, Thecc1EG004748, Thecc1EG004770, Thecc1EG004772, Thecc1EG004842, Thecc1EG004880, Thecc1EG005078, Thecc1EG005111, Thecc1EG005115, Thecc1EG005210, Thecc1EG005211,
Thecc1EG005256, Thecc1EG005265, Thecc1EG005272, Thecc1EG005376, Thecc1EG005396, Thecc1EG005424, Thecc1EG005425, Thecc1EG005515, Thecc1EG005620, Thecc1EG005627, Thecc1EG005654, Thecc1EG005655, Thecc1EG005714, Thecc1EG005904, Thecc1EG005905, Thecc1EG006012, Thecc1EG006027, Thecc1EG006059, Thecc1EG006072, Thecc1EG006377, Thecc1EG006397, Thecc1EG006406, Thecc1EG006435, Thecc1EG006494, Thecc1EG006632,
Thecc1EG006641, Thecc1EG006642, Thecc1EG006835, Thecc1EG006838, Thecc1EG006841, Thecc1EG006936, Thecc1EG006943, Thecc1EG006992, Thecc1EG007061, Thecc1EG007109, Thecc1EG007123, Thecc1EG007300, Thecc1EG007302, Thecc1EG007360, Thecc1EG007362, Thecc1EG007367, Thecc1EG007369, Thecc1EG007370, Thecc1EG007491, Thecc1EG007544, Thecc1EG007545, Thecc1EG007568, Thecc1EG007569, Thecc1EG007601, Thecc1EG007636,
Thecc1EG007688, Thecc1EG007736, Thecc1EG007740, Thecc1EG007747, Thecc1EG007748, Thecc1EG007763, Thecc1EG007936, Thecc1EG008088, Thecc1EG008127, Thecc1EG008249, Thecc1EG008355, Thecc1EG008493, Thecc1EG008509, Thecc1EG008656, Thecc1EG008731, Thecc1EG008820, Thecc1EG009464, Thecc1EG009772, Thecc1EG009852, Thecc1EG010072, Thecc1EG010144, Thecc1EG010310, Thecc1EG010347, Thecc1EG010446, Thecc1EG010487,
Thecc1EG010532, Thecc1EG010559, Thecc1EG010661, Thecc1EG010677, Thecc1EG010688, Thecc1EG010714, Thecc1EG010764, Thecc1EG010885, Thecc1EG010931, Thecc1EG010968, Thecc1EG011017, Thecc1EG011336, Thecc1EG011621, Thecc1EG011671, Thecc1EG011752, Thecc1EG011864, Thecc1EG012016, Thecc1EG012037, Thecc1EG012043, Thecc1EG012051, Thecc1EG012052, Thecc1EG012091, Thecc1EG012216, Thecc1EG012217, Thecc1EG012228,
Thecc1EG012230, Thecc1EG012425, Thecc1EG012430, Thecc1EG012658, Thecc1EG012672, Thecc1EG012901, Thecc1EG012957, Thecc1EG013011, Thecc1EG013430, Thecc1EG013524, Thecc1EG013820, Thecc1EG013908, Thecc1EG013940, Thecc1EG014111, Thecc1EG014161, Thecc1EG014170, Thecc1EG014348, Thecc1EG014373, Thecc1EG014484, Thecc1EG014507, Thecc1EG014525, Thecc1EG014630, Thecc1EG014657, Thecc1EG014780, Thecc1EG014844,
Thecc1EG014847, Thecc1EG014935, Thecc1EG014945, Thecc1EG014973, Thecc1EG015047, Thecc1EG015090, Thecc1EG015202, Thecc1EG015413, Thecc1EG015471, Thecc1EG015494, Thecc1EG015545, Thecc1EG015669, Thecc1EG015714, Thecc1EG015717, Thecc1EG015751, Thecc1EG015835, Thecc1EG015879, Thecc1EG015936, Thecc1EG016075, Thecc1EG016078, Thecc1EG016117, Thecc1EG016170, Thecc1EG016186, Thecc1EG016294, Thecc1EG016346,
Thecc1EG016369, Thecc1EG016551, Thecc1EG016568, Thecc1EG016582, Thecc1EG016620, Thecc1EG016655, Thecc1EG016675, Thecc1EG016715, Thecc1EG016738, Thecc1EG016750, Thecc1EG016785, Thecc1EG016835, Thecc1EG016877, Thecc1EG016914, Thecc1EG016925, Thecc1EG016951, Thecc1EG017013, Thecc1EG017075, Thecc1EG017116, Thecc1EG017206, Thecc1EG017288, Thecc1EG017489, Thecc1EG017765, Thecc1EG017924, Thecc1EG018115,
Thecc1EG018599, Thecc1EG018655, Thecc1EG018776, Thecc1EG018855, Thecc1EG019033, Thecc1EG019044, Thecc1EG019109, Thecc1EG019116, Thecc1EG019177, Thecc1EG019210, Thecc1EG019399, Thecc1EG019421, Thecc1EG019518, Thecc1EG019537, Thecc1EG019544, Thecc1EG019547, Thecc1EG019622, Thecc1EG019720, Thecc1EG019731, Thecc1EG019735, Thecc1EG019756, Thecc1EG019845, Thecc1EG020022, Thecc1EG020049, Thecc1EG020266,
Thecc1EG020268, Thecc1EG020489, Thecc1EG020527, Thecc1EG020548, Thecc1EG020587, Thecc1EG020608, Thecc1EG020698, Thecc1EG020778, Thecc1EG020792, Thecc1EG020797, Thecc1EG020868, Thecc1EG020869, Thecc1EG021051, Thecc1EG021052, Thecc1EG021106, Thecc1EG021130, Thecc1EG021180, Thecc1EG021218, Thecc1EG021221, Thecc1EG021362, Thecc1EG021396, Thecc1EG021578, Thecc1EG021622, Thecc1EG021686, Thecc1EG021706,
Thecc1EG021733, Thecc1EG021738, Thecc1EG021741, Thecc1EG021811, Thecc1EG021829, Thecc1EG021843, Thecc1EG021907, Thecc1EG021947, Thecc1EG022037, Thecc1EG022063, Thecc1EG022078, Thecc1EG022087, Thecc1EG022116, Thecc1EG022181, Thecc1EG022296, Thecc1EG022364, Thecc1EG022367, Thecc1EG022396, Thecc1EG022496, Thecc1EG022515, Thecc1EG022516, Thecc1EG022526, Thecc1EG022589, Thecc1EG022664, Thecc1EG022920,
Thecc1EG022967, Thecc1EG023620, Thecc1EG023639, Thecc1EG023698, Thecc1EG023896, Thecc1EG023926, Thecc1EG023948, Thecc1EG024495, Thecc1EG024585, Thecc1EG024844, Thecc1EG024851, Thecc1EG024853, Thecc1EG024862, Thecc1EG024864, Thecc1EG024866, Thecc1EG024871, Thecc1EG024872, Thecc1EG024890, Thecc1EG024932, Thecc1EG024941, Thecc1EG024960, Thecc1EG025064, Thecc1EG025140, Thecc1EG025324, Thecc1EG025523,
Thecc1EG025549, Thecc1EG025550, Thecc1EG025557, Thecc1EG025648, Thecc1EG025653, Thecc1EG025759, Thecc1EG025765, Thecc1EG025849, Thecc1EG026042, Thecc1EG026245, Thecc1EG026246, Thecc1EG026247, Thecc1EG026473, Thecc1EG026645, Thecc1EG026669, Thecc1EG026682, Thecc1EG026730, Thecc1EG026990, Thecc1EG027038, Thecc1EG027120, Thecc1EG027167, Thecc1EG027257, Thecc1EG027377, Thecc1EG027403, Thecc1EG027410,
Thecc1EG027427, Thecc1EG027550, Thecc1EG027659, Thecc1EG027732, Thecc1EG027838, Thecc1EG028016, Thecc1EG028027, Thecc1EG028262, Thecc1EG028516, Thecc1EG028672, Thecc1EG028718, Thecc1EG028740, Thecc1EG028817, Thecc1EG028869, Thecc1EG028884, Thecc1EG028984, Thecc1EG029005, Thecc1EG029091, Thecc1EG029119, Thecc1EG029120, Thecc1EG029138, Thecc1EG029159, Thecc1EG029178, Thecc1EG029229, Thecc1EG029294,
Thecc1EG029357, Thecc1EG029461, Thecc1EG029562, Thecc1EG029689, Thecc1EG029773, Thecc1EG029994, Thecc1EG030009, Thecc1EG030214, Thecc1EG030261, Thecc1EG030298, Thecc1EG030309, Thecc1EG030340, Thecc1EG030341, Thecc1EG030403, Thecc1EG030448, Thecc1EG030529, Thecc1EG030539, Thecc1EG030629, Thecc1EG030735, Thecc1EG030776, Thecc1EG030785, Thecc1EG030813, Thecc1EG030838, Thecc1EG030848, Thecc1EG030969,
Thecc1EG031068, Thecc1EG031070, Thecc1EG031305, Thecc1EG031319, Thecc1EG031364, Thecc1EG031607, Thecc1EG031686, Thecc1EG031729, Thecc1EG031796, Thecc1EG031797, Thecc1EG031867, Thecc1EG031923, Thecc1EG031982, Thecc1EG032142, Thecc1EG032488, Thecc1EG033012, Thecc1EG033194, Thecc1EG033345, Thecc1EG033738, Thecc1EG033747, Thecc1EG033787, Thecc1EG033926, Thecc1EG033962, Thecc1EG033973, Thecc1EG033974,
Thecc1EG033984, Thecc1EG034026, Thecc1EG034078, Thecc1EG034124, Thecc1EG034126, Thecc1EG034128, Thecc1EG034175, Thecc1EG034206, Thecc1EG034225, Thecc1EG034239, Thecc1EG034316, Thecc1EG034340, Thecc1EG034417, Thecc1EG034458, Thecc1EG034476, Thecc1EG034549, Thecc1EG034578, Thecc1EG034579, Thecc1EG034580, Thecc1EG034585, Thecc1EG034586, Thecc1EG034653, Thecc1EG034670, Thecc1EG034677, Thecc1EG034795,
Thecc1EG034835, Thecc1EG034869, Thecc1EG034902, Thecc1EG034903, Thecc1EG034973, Thecc1EG035010, Thecc1EG035063, Thecc1EG035071, Thecc1EG035072, Thecc1EG035141, Thecc1EG035147, Thecc1EG035808, Thecc1EG036285, Thecc1EG036391, Thecc1EG036660, Thecc1EG036678, Thecc1EG036801, Thecc1EG036828, Thecc1EG036960, Thecc1EG036979, Thecc1EG036996, Thecc1EG037025, Thecc1EG037044, Thecc1EG037050, Thecc1EG037071,
Thecc1EG037153, Thecc1EG037231, Thecc1EG037289, Thecc1EG037290, Thecc1EG037362, Thecc1EG037385, Thecc1EG037415, Thecc1EG037455, Thecc1EG037476, Thecc1EG037486, Thecc1EG037501, Thecc1EG037515, Thecc1EG037560, Thecc1EG037599, Thecc1EG037659, Thecc1EG037661, Thecc1EG037755, Thecc1EG037776, Thecc1EG037865, Thecc1EG037866, Thecc1EG038011, Thecc1EG038080, Thecc1EG038100, Thecc1EG038147, Thecc1EG038175,
Thecc1EG038182, Thecc1EG038254, Thecc1EG038266, Thecc1EG038267, Thecc1EG038294, Thecc1EG038407, Thecc1EG038435, Thecc1EG038935, Thecc1EG039415, Thecc1EG039613, Thecc1EG039796, Thecc1EG039897, Thecc1EG039972, Thecc1EG040334, Thecc1EG040336, Thecc1EG040383, Thecc1EG040506, Thecc1EG040706, Thecc1EG040841, Thecc1EG041084, Thecc1EG041215, Thecc1EG041277, Thecc1EG041423, Thecc1EG041427, Thecc1EG041461,
Thecc1EG041478, Thecc1EG041515, Thecc1EG041583, Thecc1EG041650, Thecc1EG041736, Thecc1EG041833, Thecc1EG041853, Thecc1EG041885, Thecc1EG041938, Thecc1EG042059, Thecc1EG042289, Thecc1EG042316, Thecc1EG042361, Thecc1EG042382, Thecc1EG042528, Thecc1EG042566, Thecc1EG042636, Thecc1EG042790, Thecc1EG042792, Thecc1EG042814, Thecc1EG042877, Thecc1EG042890, Thecc1EG043009, Thecc1EG043032, Thecc1EG043033,
Thecc1EG043096, Thecc1EG043153, Thecc1EG043259, Thecc1EG043275, Thecc1EG043401, Thecc1EG043407, Thecc1EG043418, Thecc1EG043569, Thecc1EG043657, Thecc1EG043659, Thecc1EG043742, Thecc1EG044369, Thecc1EG044414, Thecc1EG044568, Thecc1EG044598, Thecc1EG044729, Thecc1EG044746, Thecc1EG044928, Thecc1EG045032, Thecc1EG045143, Thecc1EG045144, Thecc1EG045274, Thecc1EG045319, Thecc1EG045328, Thecc1EG045336,
Thecc1EG045345, Thecc1EG045415, Thecc1EG045438, Thecc1EG045501, Thecc1EG045519, Thecc1EG045520, Thecc1EG045588, Thecc1EG045947, Thecc1EG045948, Thecc1EG046216, Thecc1EG046338, Thecc1EG046358, Thecc1EG046409, Thecc1EG046412, Thecc1EG046420, Thecc1EG046423, Thecc1EG046703, Thecc1EG046722, Thecc1EG046785, Thecc1EG046831, Thecc1EG046866, Thecc1EG046918, Thecc1EG046947, Thecc1EG046950, Thecc1EG046996,
Thecc1EG047022, Thecc1EG047057, Thecc1EG047059

Regulon: Thecc1EG005131 targets
